folate polyglutamylation

Organism: Catharanthus roseus
Source: CroseusCyc enzyme list, placed on PMN pathways by enzyme name (computationally predicted pathway/genome database)

Reaction steps:
1. a tetrahydrofolate + ATP + formate <=> an N10-formyltetrahydrofolate + ADP + phosphate (EC 6.3.4.3; FORMATETHFLIG-RXN)
   enzyme: formate:tetrahydropteroylpolyglutamate ligase, encoded by CRO_140848
2. an N10-formyltetrahydrofolate + L-glutamate + ATP => an N10-formyltetrahydrofolate + ADP + phosphate (EC 6.3.2.17; FORMYLTHFGLUSYNTH-RXN)
   enzyme: 10-formyl-tetrahydrofolylpolyglutamate synthetase, encoded by CRO_116271, CRO_131688
3. L-serine + a tetrahydrofolate <=> glycine + a 5,10-methylenetetrahydrofolate + H2O (EC 2.1.2.1; GLYOHMETRANS-RXN)
   enzyme: 5,10-methylenetetrahydrofolate:glycine hydroxymethyltransferase, encoded by CRO_124005, CRO_121520, CRO_128834, CRO_113102, CRO_129876
4. a 5,10-methylenetetrahydrofolate + L-glutamate + ATP => a 5,10-methylenetetrahydrofolate + ADP + phosphate (EC 6.3.2.17; RXN0-2921)
   no enzyme is linked to this step in the database
5. a tetrahydrofolate + L-glutamate + ATP => a tetrahydrofolate + ADP + phosphate (EC 6.3.2.17; FOLYLPOLYGLUTAMATESYNTH-RXN)
   enzyme: folylpoly-alpha-glutamate synthetase, encoded by CRO_116271, CRO_131688

Genes (8): CRO_140848, CRO_116271, CRO_131688, CRO_124005, CRO_121520, CRO_128834, CRO_113102, CRO_129876

Identifier: PWY-2161
Pathway class: Folate Biosynthesis
Evidence in the reference record: experimental

Summary (from the reference record of this pathway):
General background: Folates act as carriers of one-carbon units in bacterial, mammalian and plant tissues and have been found central to the biosynthesis of various elemental compounds, including glycine, methionine, formylmethionine, thymidylate, pantothenate and purine nucleotides [PMID 11337394]. Polyglutamylation of folates up to seven glutamates appears to be crucial since the turnover rate of those compounds is markedly increased [PMID 9190084] and meets the high demands for folates as observed in plants [PMID 11960743]. The turnover of polyglutamylated folates is realized in various pathways (see folate polyglutamylation II) ensuring the recycling and interconversion of those at high costs produced metabolites. The broad variety of folates biosynthesized in tetrahydrofolate biosynthesis II or folate transformations II form the substrates for the polyglutamylation (this pathway) and the pathway transforming the various folate species (see folate transformations I). About the pathway: Polyglutamylation probably takes place after the reduction step of dihydrofoalate to tetrahydrofolate inclusive the subsequent conversion of related derivatives. The addition of glutamate residues to folate occurs via γ-carboxy-links that represent a specific bond which cannot be cleaved by peptidases or proteases specific for α-carboxyl-linked peptide bonds and require the catalytic specificity of gamma-glutamyl hydrolase. The serine hydroxymethyltransferase converts 5,10-methylene-THF to tetrahydrofolate and possesses also a second catalytic activity converting 5,10-methenyl-tetrahydrofolate to 5-formyl-tetrahydrofolate in the presence of glycine [PMID 2201683] [PMID 1536856]. In the next reaction(s) folylpolyglutamate synthase catalyzes the stepwise formation of polyglutamates from various folates [PMID 11752472] which range from terahydrofolate polyglutamates over N10formyl-tetrahydrofolates to 5,10-methylene-tetrahydrofolates. The intermediary step of the reversible formation of N10formyl-tetrahydrofolate from tetrahydrofolate is carried out by formate-tetrahydrofolate ligase (syn. 10-formyl-THF synthetase) which has been demonstrated to possess a monofunctional activity in plants in contrast to the trifunctional complex in other eucaryotes [PMID 1644815] [PMID 12668769].
